Organism: Cystobacter ferrugineus. Proteins placed by automatic annotation (unreviewed entries).

Member: glucose-1-phosphate adenylyltransferase (EC 2.7.7.27). Genes: glgC (BON30_32520, A0A1L9B2K3), glgC (BON30_26730, A0A1L9B6A8)
  alpha-D-glucose 1-phosphate + ATP + H(+) = ADP-alpha-D-glucose + diphosphate [RHEA:12120]
Member: starch synthase (EC 2.4.1.21). Genes: glgA (BON30_44030, A0A1L9AWA4)
  [(1->4)-alpha-D-glucosyl](n) + ADP-alpha-D-glucose = [(1->4)-alpha-D-glucosyl](n+1) + ADP + H(+) [RHEA:18189]
Other members. Genes: glgB (BON30_00015, A0A1L9BHB1)

Pathway: glycogen biosynthesis (glycan biosynthesis) in Cystobacter ferrugineus.
